# Viral life cycle - HIV-1 - Chryseobacterium arthrosphaerae
KEGG pathway carh03250
Organism: Chryseobacterium arthrosphaerae (Prokaryotes > Bacteria > Bacteroidota > Chryseobacterium)
Derived from the reference map by orthology, which does not show that the pathway is active here.
Class: Genetic Information Processing > Information processing in viruses

[Genes]
- EGY05_07090: peptidylprolyl isomerase [K03767; EC 5.2.1.8]
